3-deoxy-D-manno-octulosonate biosynthesis in Paracidovorax wautersii

Class: Carbohydrate biosynthesis. Proteins placed by automatic annotation (unreviewed entries).

Sub-pathway: 3-deoxy-D-manno-octulosonate from D-ribulose 5-phosphate
Step 2 of 3: 3-deoxy-8-phosphooctulonate synthase (EC 2.5.1.55). Genes: kdsA (SAMN04489711_10781, A0A1I2EFB7)
  D-arabinose 5-phosphate + phosphoenolpyruvate + H2O = 3-deoxy-alpha-D-manno-2-octulosonate-8-phosphate + phosphate [RHEA:14053]
